Purine nucleoside salvage in Streptococcus pantholopis

Class: Purine metabolism. Proteins placed by automatic annotation (unreviewed entries).

Member: purine-nucleoside phosphorylase (EC 2.4.2.1). Genes: A0O21_05240 (A0A172Q7K1)
  a purine 2'-deoxy-D-ribonucleoside + phosphate = a purine nucleobase + 2-deoxy-alpha-D-ribose 1-phosphate [RHEA:36431]
